A KEGG organism pathway
Organism: Campylobacter pinnipediorum (Prokaryotes > Bacteria > Campylobacterota > Campylobacter)
Genes are placed on KEGG's reference pathway by orthology. The organism may not use every step.

Reactions:
* O-1-Alk-1-enyl-2-acyl-sn-glycero-3-phosphoethanolamine => 1-(1-Alkenyl)-sn-glycero-3-phosphoethanolamine. O-1-Alk-1-enyl-2-acyl-sn-glycero-3-phosphoethanolamine + H2O <=> 1-(1-Alkenyl)-sn-glycero-3-phosphoethanolamine + Carboxylate (R07379, EC 3.1.1.4). Catalysed by phospholipase A1/A2: pldA1 (CPIN18020_0295), pldA2 (CPIN18020_0510).
* 1-Radyl-2-acyl-sn-glycero-3-phosphocholine => 1-Organyl-2-lyso-sn-glycero-3-phosphocholine. 1-Radyl-2-acyl-sn-glycero-3-phosphocholine + H2O <=> 1-Organyl-2-lyso-sn-glycero-3-phosphocholine + Carboxylate (R07387, EC 3.1.1.4). Catalysed by phospholipase A1/A2: pldA1, pldA2.

This pathway is Ether lipid metabolism - Campylobacter pinnipediorum.
KEGG pathway cpin00565
Class: Metabolism > Lipid metabolism
